Phenylalanine metabolism - Pandoraea sp. NE5
KEGG pathway pann00360
Organism: Pandoraea sp. NE5 (Prokaryotes > Bacteria > Betaproteobacteria > Pandoraea)
The steps and any description are KEGG's general ones. This genome's genes are matched to them by orthology.
Class: Metabolism > Amino acid metabolism

[Trans-cinnamate degradation, trans-cinnamate => acetyl-CoA (module M00545, complete in this genome)]
1. trans-Cinnamate => cis-3-(3-Carboxyethenyl)-3,5-cyclohexadiene-1,2-diol. trans-Cinnamate + Oxygen + NADH + H+ <=> cis-3-(3-Carboxyethenyl)-3,5-cyclohexadiene-1,2-diol + NAD+ (R06783, EC 1.14.12.19). Catalysed by 3-phenylpropionate/trans-cinnamate dioxygenase ferredoxin reductase component: PanNE5_35450; 3-phenylpropionate/trans-cinnamate dioxygenase ferredoxin component: PanNE5_13770.
2. cis-3-(3-Carboxyethenyl)-3,5-cyclohexadiene-1,2-diol => trans-2,3-Dihydroxycinnamate. Reaction R06785. No gene is listed for this step.
3. From the substrate of step 1: trans-Cinnamate => trans-3-Hydroxycinnamate. Reaction R06781. No gene is listed for this step.
4. trans-3-Hydroxycinnamate => trans-2,3-Dihydroxycinnamate. trans-3-Hydroxycinnamate + Oxygen + NADH + H+ <=> trans-2,3-Dihydroxycinnamate + H2O + NAD+ (R06787, EC 1.14.13.127). Catalysed by 3-(3-hydroxy-phenyl)propionate hydroxylase: mhpA_1 (PanNE5_01390), PanNE5_07220, PanNE5_07960, PanNE5_10350, mhpA_2 (PanNE5_18640), mhpA_3 (PanNE5_18720), mhpA_4 (PanNE5_44210).
5. trans-2,3-Dihydroxycinnamate => 2-Hydroxy-6-ketononatrienedioate. trans-2,3-Dihydroxycinnamate + Oxygen <=> 2-Hydroxy-6-ketononatrienedioate (R06788, EC 1.13.11.16). Catalysed by 2,3-dihydroxyphenylpropionate 1,2-dioxygenase: mhpB_1 (PanNE5_01400), mhpB_2 (PanNE5_18670).
6. 2-Hydroxy-6-ketononatrienedioate => 2-Hydroxy-2,4-pentadienoate. 2-Hydroxy-6-ketononatrienedioate + H2O <=> 2-Hydroxy-2,4-pentadienoate + Fumarate (R06789, EC 3.7.1.14). Catalysed by 2-hydroxy-6-oxonona-2,4-dienedioate hydrolase: mhpC_1 (PanNE5_01430), mhpC_2 (PanNE5_18680).
7. 2-Hydroxy-2,4-pentadienoate => 4-Hydroxy-2-oxopentanoate. 2-Hydroxy-2,4-pentadienoate + H2O <=> 4-Hydroxy-2-oxopentanoate (R02601, EC 4.2.1.80). Catalysed by 2-keto-4-pentenoate hydratase: mhpD_1 (PanNE5_01410), mhpD_2 (PanNE5_04150), mhpD_3 (PanNE5_18690).
8. 4-Hydroxy-2-oxopentanoate => Acetaldehyde. Acetaldehyde + Pyruvate <=> 4-Hydroxy-2-oxopentanoate (R00750, EC 4.1.3.39). Catalysed by 4-hydroxy 2-oxovalerate aldolase: mhpE (PanNE5_00340).
9. Acetaldehyde <=> Acetyl-CoA. Acetaldehyde + CoA + NAD+ <=> Acetyl-CoA + NADH + H+ (R00228, EC 1.2.1.10). Catalysed by acetaldehyde dehydrogenase: mhpF (PanNE5_00350).

[Phenylacetate degradation, phenylaxetate => acetyl-CoA/succinyl-CoA (module M00878, partly present)]
1. Phenylacetic acid => Phenylacetyl-CoA. ATP + Phenylacetic acid + CoA <=> AMP + Diphosphate + Phenylacetyl-CoA (R02539, EC 6.2.1.30). Catalysed by phenylacetate-CoA ligase: paaA_2 (PanNE5_19550).
2. Phenylacetyl-CoA => 2-(1,2-Epoxy-1,2-dihydrophenyl)acetyl-CoA. Phenylacetyl-CoA + Oxygen + NADPH + H+ <=> 2-(1,2-Epoxy-1,2-dihydrophenyl)acetyl-CoA + H2O + NADP+ (R09838, EC 1.14.13.149). Catalysed by ring-1,2-phenylacetyl-CoA epoxidase subunit PaaA: paaA_1 (PanNE5_17090); ring-1,2-phenylacetyl-CoA epoxidase subunit PaaB: paaB (PanNE5_17080); ring-1,2-phenylacetyl-CoA epoxidase subunit PaaC: paaC (PanNE5_17070); ring-1,2-phenylacetyl-CoA epoxidase subunit PaaD: paaD (PanNE5_17060); ring-1,2-phenylacetyl-CoA epoxidase subunit PaaE: paaE (PanNE5_17050).
3. 2-(1,2-Epoxy-1,2-dihydrophenyl)acetyl-CoA <=> 2-Oxepin-2(3H)-ylideneacetyl-CoA (R09837, EC 5.3.3.18). Catalysed by 2-(1,2-epoxy-1,2-dihydrophenyl)acetyl-CoA isomerase: PanNE5_19570.
4. 2-Oxepin-2(3H)-ylideneacetyl-CoA => 3-Oxo-5,6-dehydrosuberyl-CoA semialdehyde. Reaction R09836. No gene is listed for this step.
5. 3-Oxo-5,6-dehydrosuberyl-CoA semialdehyde => 3-Oxo-5,6-dehydrosuberyl-CoA. Reaction R09820. No gene is listed for this step.
6. 3-Oxo-5,6-dehydrosuberyl-CoA => 5-Carboxy-2-pentenoyl-CoA. 3-Oxo-5,6-dehydrosuberyl-CoA + CoA <=> 5-Carboxy-2-pentenoyl-CoA + Acetyl-CoA (R09839, EC 2.3.1.223). Catalysed by 2-(1,2-epoxy-1,2-dihydrophenyl)acetyl-CoA isomerase: PanNE5_19570.
7. 5-Carboxy-2-pentenoyl-CoA => (3S)-3-Hydroxyadipyl-CoA. 5-Carboxy-2-pentenoyl-CoA + H2O <=> (3S)-3-Hydroxyadipyl-CoA (R06942, EC 4.2.1.17). Catalysed by enoyl-CoA hydratase: paaF (PanNE5_19600).
8. (3S)-3-Hydroxyadipyl-CoA => 3-Oxoadipyl-CoA. (3S)-3-Hydroxyadipyl-CoA + NAD+ <=> 3-Oxoadipyl-CoA + NADH + H+ (R06941, EC 1.1.1.157). Catalysed by 3-hydroxybutyryl-CoA dehydrogenase: hbdA_1 (PanNE5_10050), hbdA_2 (PanNE5_31880), paaH (PanNE5_42030).
9. 3-Oxoadipyl-CoA => Succinyl-CoA. Reaction R00829. No gene is listed for this step.

[Further reactions]
- 3-(2,3-Dihydroxyphenyl)propanoate => 2-Hydroxy-6-oxonona-2,4-diene-1,9-dioate. 3-(2,3-Dihydroxyphenyl)propanoate + Oxygen <=> 2-Hydroxy-6-oxonona-2,4-diene-1,9-dioate (R04376, EC 1.13.11.16). Catalysed by 2,3-dihydroxyphenylpropionate 1,2-dioxygenase: mhpB_1, mhpB_2.
- 2-Hydroxy-6-oxonona-2,4-diene-1,9-dioate => Succinate + 2-Hydroxy-2,4-pentadienoate. 2-Hydroxy-2,4-pentadienoate + Succinate <=> 2-Hydroxy-6-oxonona-2,4-diene-1,9-dioate + H2O (R02603, EC 3.7.1.14). Catalysed by 2-hydroxy-6-oxonona-2,4-dienedioate hydrolase: mhpC_1, mhpC_2.
- 3-(3-Hydroxyphenyl)propanoic acid => 3-(2,3-Dihydroxyphenyl)propanoate. 3-(3-Hydroxyphenyl)propanoic acid + Oxygen + NADH + H+ <=> 3-(2,3-Dihydroxyphenyl)propanoate + H2O + NAD+ (R06786, EC 1.14.13.127). Catalysed by 3-(3-hydroxy-phenyl)propionate hydroxylase: mhpA_1, PanNE5_07220, PanNE5_07960, PanNE5_10350, mhpA_2, mhpA_3, mhpA_4.
- Phenylpropanoate => cis-3-(Carboxy-ethyl)-3,5-cyclo-hexadiene-1,2-diol. Phenylpropanoate + Oxygen + NADH + H+ <=> cis-3-(Carboxy-ethyl)-3,5-cyclo-hexadiene-1,2-diol + NAD+ (R06782, EC 1.14.12.19). Catalysed by 3-phenylpropionate/trans-cinnamate dioxygenase ferredoxin reductase component: PanNE5_35450; 3-phenylpropionate/trans-cinnamate dioxygenase ferredoxin component: PanNE5_13770.
- Phenylacetyl-CoA => Phenylacetic acid. Phenylacetyl-CoA + H2O <=> Phenylacetic acid + CoA (R09840, EC 3.1.2.-). Catalysed by acyl-CoA thioesterase: paaI (PanNE5_19560).
- Phenylpyruvate <=> L-Phenylalanine. L-Phenylalanine + 2-Oxoglutarate <=> Phenylpyruvate + L-Glutamate (R00694, EC 2.6.1.57, 2.6.1.9). Catalysed by histidinol-phosphate aminotransferase: hisC2 (PanNE5_18260), hisC1 (PanNE5_41650); aromatic-amino-acid transaminase: tyrB-1 (PanNE5_07320), tyrB-2 (PanNE5_42800).
- D-Phenylalanine => Phenylpyruvate. D-Phenylalanine + H2O + Quinone <=> Phenylpyruvate + Ammonia + Hydroquinone (R01374, EC 1.4.5.1). Catalysed by D-amino-acid dehydrogenase: PanNE5_07470, PanNE5_28670, dadA_1 (PanNE5_34480), dadA_2 (PanNE5_43610).
- Phenylpyruvate => 2-Hydroxyphenylacetate. Phenylpyruvate + Oxygen <=> 2-Hydroxyphenylacetate + CO2 (R01372, EC 1.13.11.27). Catalysed by 4-hydroxyphenylpyruvate dioxygenase: PanNE5_07300.
- D-Phenylalanine <=> Phenylpyruvate. D-Phenylalanine + 2-Oxoglutarate <=> Phenylpyruvate + D-Glutamate (R01582, EC 2.6.1.21). Catalysed by D-alanine transaminase: PanNE5_09350.
- 2-Phenylacetamide => Phenylacetic acid. 2-Phenylacetamide + H2O <=> Phenylacetic acid + Ammonia (R02540, EC 3.5.1.4). Catalysed by amidase: amiE (PanNE5_12430), PanNE5_15770, PanNE5_27280.
- L-Phenylalanine => 2-Phenylacetamide. L-Phenylalanine + Oxygen <=> 2-Phenylacetamide + CO2 (R00698, EC 1.11.1.21). Catalysed by catalase-peroxidase: katG (PanNE5_23030).
- L-Phenylalanine => L-Tyrosine. Tetrahydrobiopterin + L-Phenylalanine + Oxygen <=> Dihydrobiopterin + L-Tyrosine + H2O (R01795, EC 1.14.16.1). Catalysed by phenylalanine-4-hydroxylase: phhA (PanNE5_14520).

[Modules complete in this genome]
- Trans-cinnamate degradation, trans-cinnamate => acetyl-CoA (M00545)
